Pathway: Meiosis - yeast - Fusarium vanettenii
KEGG pathway nhe04113
Organism: Fusarium vanettenii (Eukaryotes > Fungi > Ascomycetes > Sordariomycetes)
The steps and any description are KEGG's general ones. This genome's genes are matched to them by orthology.
Class: Cellular Processes > Cell growth and death

[Interactions and regulation (reference wiring, genes placed by orthology)]
D-Glucose is linked to NECHADRAFT_66597 [GNAI]/NECHADRAFT_71077 [GNAI] (relation type not given).
NECHADRAFT_66597 [GNAI]/NECHADRAFT_71077 [GNAI] activates NECHADRAFT_30776 [adenylate cyclase].
NECHADRAFT_66470 [KRAS]/NECHADRAFT_41722 [KRAS] activates NECHADRAFT_30776 [adenylate cyclase].
NECHADRAFT_98993 [HRAD1] binds NECHADRAFT_74780 [HRAD17].
The complex of NECHADRAFT_94638 [MAD2] + NECHADRAFT_46006 [MAD1] inhibits the complex of NECHADRAFT_38283 [APC1] group (NECHADRAFT_38283 [APC1], NECHADRAFT_103124 [APC2], NECHADRAFT_46820 [APC3], NECHADRAFT_101327 [APC4], NECHADRAFT_92127 [APC5], NECHADRAFT_63655 [APC6], NECHADRAFT_48805 [APC8], NECHADRAFT_93339 [APC10], NECHADRAFT_9904 [APC11]) + NECHADRAFT_98942 [CDC20].
NECHADRAFT_86624 [CDC28]/NECHADRAFT_36680 [CDC28] activates NECHADRAFT_43756 [SWI6] by phosphorylation.
NECHADRAFT_59012 [PKA]/NECHADRAFT_68629 [PKA] activates NECHADRAFT_41703 [EFG1] by phosphorylation.
NECHADRAFT_33281 [NDT80] induces expression of NECHADRAFT_105272 [CLB3_4].
NECHADRAFT_69580 [SWE1] inhibits NECHADRAFT_86624 [CDC28]/NECHADRAFT_36680 [CDC28] by phosphorylation.
NECHADRAFT_46823 [ESP1] inhibits the complex of CPC2104 + CPC2101 + NECHADRAFT_91940 [REC8] + NECHADRAFT_84677 [STAG1_2] and NECHADRAFT_31540 [CDC14].
NECHADRAFT_31540 [CDC14] indirectly activates NECHADRAFT_86624 [CDC28]/NECHADRAFT_36680 [CDC28].
NECHADRAFT_46823 [ESP1] inhibits the complex of CPC2104 + CPC2101 + NECHADRAFT_91940 [REC8] + NECHADRAFT_84677 [STAG1_2].
NECHADRAFT_59012 [PKA]/NECHADRAFT_68629 [PKA] inhibits NECHADRAFT_65406 [RIM15] by phosphorylation.
NECHADRAFT_86624 [CDC28]/NECHADRAFT_36680 [CDC28] activates NECHADRAFT_90042 [CDC6] by phosphorylation.
NECHADRAFT_90042 [CDC6] binds NECHADRAFT_30920 [ORC1] group (NECHADRAFT_30920 [ORC1], NECHADRAFT_48720 [ORC2], NECHADRAFT_30596 [ORC3], NECHADRAFT_90864 [ORC4], NECHADRAFT_57041 [ORC6]).
NECHADRAFT_30920 [ORC1] group binds NECHADRAFT_96242 [MCM5] group (NECHADRAFT_96242 [MCM5], NECHADRAFT_92685 [MCM7], NECHADRAFT_31306 [MCM4], NECHADRAFT_94654 [MCM2], NECHADRAFT_96804 [MCM3], NECHADRAFT_11060 [MCM6]).
The complex of NECHADRAFT_49236 [PPP2R5] + NECHADRAFT_105079 [PPP2R1]/NECHADRAFT_58275 [PPP2C] indirectly activates NECHADRAFT_91940 [REC8].
NECHADRAFT_58328 [CDC45] binds NECHADRAFT_96242 [MCM5] group.
The complex of NECHADRAFT_4143 [CDC7] + NECHADRAFT_91312 [DBF4] activates NECHADRAFT_96242 [MCM5] group by phosphorylation.

[Genes]
NECHADRAFT_34931: hypothetical protein [K07203; EC 2.7.11.1]
NECHADRAFT_86624: hypothetical protein [K04563; EC 2.7.11.22]
NECHADRAFT_36680: hypothetical protein [K04563; EC 2.7.11.22]
NECHADRAFT_43756: hypothetical protein [K06648]
NECHADRAFT_102056: hypothetical protein [K08139]
NECHADRAFT_57887: hypothetical protein [K08139]
NECHADRAFT_71510: hypothetical protein [K08139]
NECHADRAFT_56243: hypothetical protein [K08139]
NECHADRAFT_82450: hypothetical protein [K08139]
NECHADRAFT_81009: hypothetical protein [K08139]
NECHADRAFT_33619: hypothetical protein [K08139]
NECHADRAFT_48371: hypothetical protein [K08139]
NECHADRAFT_87876: hypothetical protein [K08139]
NECHADRAFT_77023: hypothetical protein [K08139]
NECHADRAFT_50780: hypothetical protein [K08139]
NECHADRAFT_96496: hypothetical protein [K08139]
NECHADRAFT_76534: hypothetical protein [K08139]
NECHADRAFT_47283: hypothetical protein [K08139]
NECHADRAFT_96947: hypothetical protein [K08139]
NECHADRAFT_95904: hypothetical protein [K08139]
NECHADRAFT_45721: hypothetical protein [K08139]
NECHADRAFT_70512: hypothetical protein [K08139]
NECHADRAFT_69323: hypothetical protein [K12761; EC 2.7.11.1]
NECHADRAFT_66597: hypothetical protein [K04630]
NECHADRAFT_71077: hypothetical protein [K04630]
NECHADRAFT_66470: hypothetical protein [K07827]
NECHADRAFT_41722: hypothetical protein [K07827]
NECHADRAFT_30776: hypothetical protein [K01768; EC 4.6.1.1]
NECHADRAFT_59012: hypothetical protein [K04345; EC 2.7.11.11]
NECHADRAFT_68629: hypothetical protein [K04345; EC 2.7.11.11]
NECHADRAFT_41703: hypothetical protein [K12763]
NECHADRAFT_90042: hypothetical protein [K02213]
NECHADRAFT_30920: hypothetical protein [K02603]
NECHADRAFT_48720: hypothetical protein [K02604]
NECHADRAFT_30596: hypothetical protein [K02605]
NECHADRAFT_90864: hypothetical protein [K02606]
NECHADRAFT_57041: hypothetical protein [K02608]
NECHADRAFT_94654: hypothetical protein [K02540; EC 5.6.2.3]
NECHADRAFT_96804: hypothetical protein [K02541; EC 5.6.2.3]
NECHADRAFT_31306: hypothetical protein [K02212; EC 5.6.2.3]
NECHADRAFT_96242: hypothetical protein [K02209; EC 5.6.2.3]
NECHADRAFT_11060: hypothetical protein [K02542; EC 5.6.2.3]
NECHADRAFT_92685: hypothetical protein [K02210; EC 5.6.2.3]
NECHADRAFT_58328: hypothetical protein [K06628]
NECHADRAFT_4143: hypothetical protein [K02214; EC 2.7.11.1]
NECHADRAFT_91312: hypothetical protein [K02309]
NECHADRAFT_65406: hypothetical protein [K12767; EC 2.7.11.36]
NECHADRAFT_85034: hypothetical protein [K10878]
NECHADRAFT_33281: hypothetical protein [K12769]
NECHADRAFT_105272: hypothetical protein [K06659]
NECHADRAFT_31540: hypothetical protein [K06639; EC 3.1.3.16, 3.1.3.48]
NECHADRAFT_57603: hypothetical protein [K06269; EC 3.1.3.16]
NECHADRAFT_60399: hypothetical protein [K06269; EC 3.1.3.16]
NECHADRAFT_7195: hypothetical protein [K06269; EC 3.1.3.16]
NECHADRAFT_69580: hypothetical protein [K03114; EC 2.7.11.1]
NECHADRAFT_98993: hypothetical protein [K02830; EC 3.1.11.2]
NECHADRAFT_74780: hypothetical protein [K06662]
NECHADRAFT_86497: hypothetical protein [K02831; EC 2.7.11.-]
NECHADRAFT_102269: hypothetical protein [K02831; EC 2.7.11.-]
NECHADRAFT_29794: hypothetical protein [K02216; EC 2.7.11.1]
NECHADRAFT_46823: hypothetical protein [K02365; EC 3.4.22.49]
CPC2101 (NECHADRAFT_122874): condensin complex component SMC1 [K06636]
CPC2104 (NECHADRAFT_38713): condensin complex component SMC3 [K06669]
NECHADRAFT_91940: hypothetical protein [K12780]
NECHADRAFT_84677: hypothetical protein [K06671]
NECHADRAFT_94638: hypothetical protein [K02537]
NECHADRAFT_46006: hypothetical protein [K06679]
NECHADRAFT_38283: hypothetical protein [K03348]
NECHADRAFT_103124: hypothetical protein [K03349]
NECHADRAFT_46820: hypothetical protein [K03350]
NECHADRAFT_101327: hypothetical protein [K03351]
NECHADRAFT_92127: hypothetical protein [K03352]
NECHADRAFT_63655: hypothetical protein [K03353]
NECHADRAFT_48805: hypothetical protein [K03355]
NECHADRAFT_93339: hypothetical protein [K03357]
NECHADRAFT_9904: hypothetical protein [K03358]
NECHADRAFT_98942: hypothetical protein [K03363]
NECHADRAFT_103041: hypothetical protein [K02178; EC 2.7.11.1]
NECHADRAFT_49236: hypothetical protein [K11584]
NECHADRAFT_58275: hypothetical protein [K04382; EC 3.1.3.16]
NECHADRAFT_105079: hypothetical protein [K03456]
